Herpes simplex virus 1 infection - Zonotrichia albicollis (white-throated sparrow)
KEGG pathway zab05168
Organism: Zonotrichia albicollis (white-throated sparrow) (Eukaryotes > Animals > Birds > Passeriformes)
The steps and any description are KEGG's general ones. This genome's genes are matched to them by orthology.
Class: Human Diseases > Infectious disease: viral

[Interactions and regulation (reference wiring, genes placed by orthology)]
TRAF2/TRAF5 acts indirectly on CHUK/IKBKB (phosphorylation).
CHUK/IKBKB phosphorylates NFKBIA.
ITGB3 activates SRC.
SRC activates SYK.
SYK activates CARD9.
TLR2 activates MYD88.
MYD88 activates the complex of IRAK4 + TRAF6.
The complex of IRAK4 + TRAF6 activates CHUK and the complex of TAB1/TAB2 + MAP3K7.
The complex of TAB1/TAB2 + MAP3K7 activates CHUK/IKBKB.
CHUK activates IRF7.
IRF7 induces expression of 102061452 [IFNA]/102064879 [IFNA] and 102066024 [IFNB].
NFKB1 induces expression of BIRC2, NFKB1 and 102073071 [CCL2].
C3 binds C5.
TLR3 activates TICAM1.
TICAM1 activates the complex of IRAK4 + TRAF6.
NFKB1 induces expression of IL1B, 102063911 [CCL5]/102072063 [CCL5], IL6 and IL12B.
RIGI activates MAVS.
MAVS activates the complex of IRAK4 + TRAF6 and TRAF3.
TRAF3 activates TBK1.
TBK1 activates IRF7 by phosphorylation.
IFIH1 activates MAVS.
CGAS activates Cyclic GMP-AMP.
Cyclic GMP-AMP activates STING1.
STING1 binds TBK1.
TBK1 activates IRF7.
EIF2AK1 group (EIF2AK1, EIF2AK2, EIF2AK3, EIF2AK4) phosphorylates EIF2S1.
PPP1CC/PPP1CA/PPP1CB inhibits EIF2S1 by dephosphorylation.
2-5A activates RNASEL.
102061452 [IFNA]/102064879 [IFNA]/102066024 [IFNB] activates IFNAR1/IFNAR2.
IFNAR1/IFNAR2 binds JAK1.
JAK1 activates STAT1 by phosphorylation.
STAT1 induces expression of EIF2AK1 group.
IFNG activates IFNGR1.
IFNGR1 binds JAK1/JAK2.
JAK1/JAK2 activates STAT1 by phosphorylation.
SOCS3 inhibits JAK1.
The complex of PDIA3 + CALR binds 102065444 [MHC1] group (102065444 [MHC1], 102073507 [MHC1], 102062329 [MHC1], 102067888 [MHC1], 102068490 [MHC1]).
102065444 [MHC1] group binds B2M.
CD74 binds 102064778 [MHC2]/102061585 [MHC2].
SRPK1 activates SRSF1 group (SRSF1, SRSF3, SRSF5, SRSF6, SRSF4, SRSF7, 102060784 [SRSF4_5_6], 102069534 [SRSF7]) by phosphorylation.
PIK3CB group (PIK3CB, PIK3CD, PIK3CA, PIK3R3, PIK3R1, PIK3R2) activates Phosphatidylinositol-3,4,5-trisphosphate.
Phosphatidylinositol-3,4,5-trisphosphate activates AKT1/AKT3.
AKT1/AKT3 inhibits the complex of TSC1 + TSC2.
The complex of TSC1 + TSC2 inhibits RHEB.
RHEB activates MTOR.
MTOR inhibits EIF4EBP1.
FASLG activates FAS.
FAS activates FADD.
FADD activates CASP8.
CASP8 activates CASP3 and BID.
BID activates BAK1.
BAK1 activates CYCS.
CYCS activates CASP9.
CASP9 activates CASP3.
TNFRSF1A indirectly activates TRADD.
TRADD activates FADD.
BCL2 inhibits BAK1.
APAF1 activates CASP9.

[Genes]
TRAF2 (102065720): TNF receptor-associated factor 2 [K03173; EC 2.3.2.27]
TRAF5 (102073800): TNF receptor-associated factor 5 isoform X1 [K09849]
IKBKB (102073615): inhibitor of nuclear factor kappa-B kinase subunit beta [K07209; EC 2.7.11.10]
CHUK (102074629): inhibitor of nuclear factor kappa-B kinase subunit alpha [K04467; EC 2.7.11.10]
NFKBIA (102060600): NF-kappa-B inhibitor alpha [K04734]
NFKB1 (102071106): nuclear factor NF-kappa-B p105 subunit isoform X2 [K02580]
BIRC2 (102070517): baculoviral IAP repeat-containing protein 2 [K16060]
102073071: C-C motif chemokine 3 [K14624]
NECTIN1 (102061861): nectin-1 isoform X2 [K06081]
PTPN11 (102066384): tyrosine-protein phosphatase non-receptor type 11 [K07293; EC 3.1.3.48]
ITGB3 (102065248): integrin beta-3 isoform X1 [K06493]
SRC (102073993): proto-oncogene tyrosine-protein kinase Src isoform X1 [K05704; EC 2.7.10.2]
SYK (102070293): tyrosine-protein kinase SYK [K05855; EC 2.7.10.2]
CARD9 (102070389): caspase recruitment domain-containing protein 9 [K12794]
102066024: interferon [K05415]
C3 (102074317): complement C3 [K03990]
C5 (102069073): complement C5 isoform X2 [K03994]
TLR2 (102063127): toll-like receptor 2 [K10159]
MYD88 (102073247): myeloid differentiation primary response protein MyD88 [K04729]
IRF7 (102069248): interferon regulatory factor 7 isoform X1 [K09447]
TLR3 (102064734): toll-like receptor 3 [K05401]
TICAM1 (102062494): TIR domain-containing adapter molecule 1 [K05842]
IRAK4 (102069806): interleukin-1 receptor-associated kinase 4 isoform X1 [K04733; EC 2.7.11.1]
TRAF6 (102065554): TNF receptor-associated factor 6 isoform X2 [K03175; EC 2.3.2.27]
MAP3K7 (102066192): mitogen-activated protein kinase kinase kinase 7 isoform X1 [K04427; EC 2.7.11.25]
TAB1 (102067079): TGF-beta-activated kinase 1 and MAP3K7-binding protein 1 [K04403]
TAB2 (102062120): TGF-beta-activated kinase 1 and MAP3K7-binding protein 2 isoform X1 [K04404]
IL1B (102073217): interleukin-1 beta isoform X1 [K04519]
102063911: C-C motif chemokine 5 [K12499]
102072063: C-C motif chemokine 5 [K12499]
IL6 (102065743): interleukin-6 [K05405]
IL12B (102064202): interleukin-12 subunit beta [K05425]
RIGI (102062854): probable ATP-dependent RNA helicase DDX58 [K12646; EC 5.6.2.6]
IFIH1 (102073005): interferon-induced helicase C domain-containing protein 1 [K12647; EC 5.6.2.6]
MAVS (102070315): mitochondrial antiviral-signaling protein [K12648]
TRAF3 (102062693): TNF receptor-associated factor 3 isoform X1 [K03174]
TBK1 (102060602): serine/threonine-protein kinase TBK1 [K05410; EC 2.7.11.10]
102061452: interferon beta [K05414]
102064879: interferon alpha-1 [K05414]
CGAS (102069185): cyclic GMP-AMP synthase [K17834; EC 2.7.7.86]
STING1 (102074615): stimulator of interferon genes protein [K12654]
PPP1CC (102072312): serine/threonine-protein phosphatase PP1-gamma catalytic subunit [K06269; EC 3.1.3.16]
PPP1CA (102073093): serine/threonine-protein phosphatase PP1-alpha catalytic subunit [K06269; EC 3.1.3.16]
PPP1CB (102067002): serine/threonine-protein phosphatase PP1-beta catalytic subunit [K06269; EC 3.1.3.16]
EIF2AK1 (102072530): eukaryotic translation initiation factor 2-alpha kinase 1 [K16194; EC 2.7.11.1]
EIF2AK2 (102065214): interferon-induced, double-stranded RNA-activated protein kinase [K16195; EC 2.7.11.1]
EIF2AK3 (102073196): eukaryotic translation initiation factor 2-alpha kinase 3 [K08860; EC 2.7.11.1]
EIF2AK4 (102072572): eIF-2-alpha kinase GCN2 [K16196; EC 2.7.11.1]
EIF2S1 (102073390): eukaryotic translation initiation factor 2 subunit 1 [K03237]
EIF2B1 (102066383): translation initiation factor eIF-2B subunit alpha isoform X1 [K03239]
EIF2B2 (102068544): translation initiation factor eIF-2B subunit beta [K03754]
EIF2B3 (102064345): translation initiation factor eIF-2B subunit gamma [K03241]
EIF2B4 (102066520): translation initiation factor eIF-2B subunit delta [K03680]
EIF2B5 (102066474): translation initiation factor eIF-2B subunit epsilon [K03240]
RNASEL (102062612): 2-5A-dependent ribonuclease [K01165]
HCFC2 (102074436): host cell factor 2 isoform X1 [K27390]
POU2F1 (102068220): POU domain, class 2, transcription factor 1 isoform X3 [K09364]
IFNAR1 (102074021): interferon alpha/beta receptor 1 [K05130]
IFNAR2 (102067224): interferon alpha/beta receptor 2 [K05131]
SOCS3 (102066446): suppressor of cytokine signaling 3 [K04696]
JAK1 (102069725): tyrosine-protein kinase JAK1 [K11217; EC 2.7.10.2]
STAT1 (102075199): signal transducer and activator of transcription 1-alpha/beta [K11220]
113458547: LOW QUALITY PROTEIN: zinc finger protein 91-like [K09228]
102061977: LOW QUALITY PROTEIN: zinc finger protein 135-like [K09228]
106630119: zinc finger protein 182-like [K09228]
102070804: zinc finger protein 768 isoform X1 [K09228]
113460654: LOW QUALITY PROTEIN: zinc finger protein 112-like [K09228]
102067403: zinc finger protein 239-like [K09228]
102064556: zinc finger protein 154-like [K09228]
102073159: zinc finger protein 420 [K09228]
102065258: LOW QUALITY PROTEIN: zinc finger protein 271 [K09228]
106630049: LOW QUALITY PROTEIN: zinc finger protein 850 [K09228]
102070500: zinc finger protein 282 isoform X1 [K09228]
102071146: zinc finger protein 768 [K09228]
102067345: zinc finger protein 239 [K09228]
102071039: zinc finger protein 586 [K09228]
102060780: zinc finger protein 436-like [K09228]
ZNF777 (102063870): zinc finger protein 777 [K09228]
102069856: zinc finger protein 501-like [K09228]
102066521: zinc finger protein 436-like [K09228]
102072754: zinc finger protein 239-like [K09228]
102069235: LOW QUALITY PROTEIN: zinc finger protein 271-like [K09228]
102061809: zinc finger protein 572 [K09228]
102072389: zinc finger protein OZF [K09228]
IFNG (102062818): interferon gamma [K04687]
IFNGR1 (102062242): interferon gamma receptor 1 [K05132]
JAK2 (102075359): tyrosine-protein kinase JAK2 [K04447; EC 2.7.10.2]
PDIA3 (102070565): protein disulfide-isomerase A3 [K08056; EC 5.3.4.1]
CALR (102065925): calreticulin [K08057]
102065444: class I histocompatibility antigen, F10 alpha chain-like [K06751]
102073507: class I histocompatibility antigen, F10 alpha chain-like [K06751]
102062329: class I histocompatibility antigen, F10 alpha chain-like [K06751]
102067888: class I histocompatibility antigen, F10 alpha chain [K06751]
102068490: class I histocompatibility antigen, F10 alpha chain [K06751]
B2M (102068638): beta-2-microglobulin [K08055]
102064778: class II histocompatibility antigen, B-L beta chain-like [K06752]
102061585: DLA class II histocompatibility antigen, DR-1 beta chain-like [K06752]
CD74 (102074883): HLA class II histocompatibility antigen gamma chain isoform X1 [K06505]
PIK3CB (102064934): phosphatidylinositol 4,5-bisphosphate 3-kinase catalytic subunit beta isoform [K00922; EC 2.7.1.153]
PIK3CD (102075147): phosphatidylinositol 4,5-bisphosphate 3-kinase catalytic subunit delta isoform isoform X2 [K00922; EC 2.7.1.153]
PIK3CA (102069576): phosphatidylinositol 4,5-bisphosphate 3-kinase catalytic subunit alpha isoform [K00922; EC 2.7.1.153]
PIK3R3 (102072114): phosphatidylinositol 3-kinase regulatory subunit gamma [K02649]
PIK3R1 (102070553): phosphatidylinositol 3-kinase regulatory subunit alpha isoform X1 [K02649]
PIK3R2 (102060529): phosphatidylinositol 3-kinase regulatory subunit beta [K02649]
AKT1 (102070994): RAC-alpha serine/threonine-protein kinase [K04456; EC 2.7.11.1]
AKT3 (102071413): RAC-gamma serine/threonine-protein kinase isoform X1 [K04456; EC 2.7.11.1]
TSC1 (102069656): hamartin isoform X1 [K07206]
TSC2 (102062324): tuberin isoform X1 [K07207]
RHEB (102068369): GTP-binding protein Rheb [K07208]
MTOR (102062491): serine/threonine-protein kinase mTOR [K07203; EC 2.7.11.1]
EIF4EBP1 (113460492): eukaryotic translation initiation factor 4E-binding protein 1 [K07205]
SRPK1 (102066739): SRSF protein kinase 1 [K15409; EC 2.7.11.1]
SRSF1 (102060580): serine/arginine-rich splicing factor 1 [K12890]
SRSF3 (102065985): serine/arginine-rich splicing factor 3 [K12892]
102060784: serine/arginine-rich splicing factor 5 [K12893]
SRSF5 (102063633): serine/arginine-rich splicing factor 5 [K12893]
SRSF6 (102062560): serine/arginine-rich splicing factor 6 [K12893]
SRSF4 (102061967): serine/arginine-rich splicing factor 4 [K12893]
102069534: serine/arginine-rich splicing factor 7 isoform X1 [K12896]
SRSF7 (102070367): serine/arginine-rich splicing factor 7 [K12896]
ALYREF (102071977): THO complex subunit 4 [K12881]
FASLG (102065064): tumor necrosis factor ligand superfamily member 6 [K04389]
FAS (102068861): tumor necrosis factor receptor superfamily member 6 [K04390]
TNFRSF1A (102065462): tumor necrosis factor receptor superfamily member 1A [K03158]
TRADD (102075190): LOW QUALITY PROTEIN: tumor necrosis factor receptor type 1-associated DEATH domain protein [K03171]
FADD (102064080): FAS-associated death domain protein [K02373]
CASP8 (102073459): caspase-8-like [K04398; EC 3.4.22.61]
CASP8 (102073111): caspase-8 [K04398; EC 3.4.22.61]
BID (102069324): BH3-interacting domain death agonist [K04726]
BAK1 (102072025): bcl-2 homologous antagonist/killer [K14021]
BCL2 (102071693): apoptosis regulator Bcl-2 [K02161]
BCL2L1 (102066680): bcl-2-like protein 1 [K04570]
CYCS (102069140): cytochrome c [K08738]
APAF1 (102069090): apoptotic protease-activating factor 1 isoform X1 [K02084]
CASP9 (102060592): caspase-9 isoform X1 [K04399; EC 3.4.22.62]
CASP3 (102061136): caspase-3 [K02187; EC 3.4.22.56]
